(R)-pantothenate biosynthesis in Coniophora puteana RWD-64-598 SS2

Class: Cofactor biosynthesis. Proteins placed by automatic annotation (unreviewed entries).

Sub-pathway: (R)-pantoate from 3-methyl-2-oxobutanoate
Step 1 of 2: 3-methyl-2-oxobutanoate hydroxymethyltransferase (EC 2.1.2.11). Genes: CONPUDRAFT_93346 (A0A5M3M8L5), CONPUDRAFT_105621 (A0A5M3MNH4)
  (6R)-5,10-methylene-5,6,7,8-tetrahydrofolate + 3-methyl-2-oxobutanoate + H2O = 2-dehydropantoate + (6S)-5,6,7,8-tetrahydrofolate [RHEA:11824]

Sub-pathway: (R)-pantothenate from (R)-pantoate and beta-alanine
Step 1 of 1: pantoate--beta-alanine ligase (AMP-forming) (EC 6.3.2.1). Genes: CONPUDRAFT_85415 (A0A5M3M813), CONPUDRAFT_82742 (A0A5M3MNF6)
  (R)-pantoate + beta-alanine + ATP = (R)-pantothenate + AMP + diphosphate + H(+) [RHEA:10912]
